Butanoate metabolism - Chania multitudinisentens
KEGG pathway sfo00650
Organism: Chania multitudinisentens (Prokaryotes > Bacteria > Enterobacteria > Chania)
Derived from the reference map by orthology, which does not show that the pathway is active here.
Class: Metabolism > Carbohydrate metabolism

GABA (gamma-Aminobutyrate) shunt (module M00027, complete in this genome)
1. L-Glutamate => 4-Aminobutanoate. L-Glutamate <=> 4-Aminobutanoate + CO2 (R00261, EC 4.1.1.15). Catalysed by glutamate decarboxylase: Z042_13770.
2. 4-Aminobutanoate <=> Succinate semialdehyde. 4-Aminobutanoate + 2-Oxoglutarate <=> Succinate semialdehyde + L-Glutamate (R01648, EC 2.6.1.19). Catalysed by 4-aminobutyrate aminotransferase: Z042_08830.
3. Succinate semialdehyde => Succinate. Succinate semialdehyde + NAD+ + H2O <=> Succinate + NADH + H+ (R00713, EC 1.2.1.16). Catalysed by succinate-semialdehyde dehydrogenase / glutarate-semialdehyde dehydrogenase: gabD (Z042_08825), gabD (Z042_11975). Alternatively: Succinate semialdehyde + NADP+ + H2O <=> Succinate + NADPH + H+ (R00714, EC 1.2.1.16, 1.2.1.79). Catalysed by succinate-semialdehyde dehydrogenase / glutarate-semialdehyde dehydrogenase: gabD.

Further reactions
Acetyl-CoA <=> Acetoacetyl-CoA. 2 Acetyl-CoA <=> CoA + Acetoacetyl-CoA (R00238, EC 2.3.1.9). Catalysed by acetyl-CoA C-acetyltransferase: Z042_02100, Z042_15725, Z042_16710, Z042_19335.
Acetoacetate <=> (R)-3-Hydroxybutanoate. (R)-3-Hydroxybutanoate + NAD+ <=> Acetoacetate + NADH + H+ (R01361, EC 1.1.1.30). Catalysed by 3-hydroxybutyrate dehydrogenase: Z042_16720.
Acetoacetate <=> Acetoacetyl-CoA. Succinyl-CoA + Acetoacetate <=> Succinate + Acetoacetyl-CoA (R00410, EC 2.8.3.5). Catalysed by 3-oxoacid CoA-transferase subunit A: Z042_16700; 3-oxoacid CoA-transferase subunit B: Z042_16705.
Acetoacetyl-CoA <=> Acetoacetate. Acetoacetyl-CoA + Acetate <=> Acetoacetate + Acetyl-CoA (R01359, EC 2.8.3.8). Catalysed by acetate CoA/acetoacetate CoA-transferase alpha subunit: Z042_19325; acetate CoA/acetoacetate CoA-transferase beta subunit: Z042_19330.
Succinate <=> Fumarate. Quinone + Succinate <=> Hydroquinone + Fumarate (R02164, EC 1.3.5.1). Catalysed by succinate dehydrogenase flavoprotein subunit: sdhA (Z042_19925); succinate dehydrogenase iron-sulfur subunit: sdhB (Z042_19930); succinate dehydrogenase cytochrome b subunit: Z042_19915; succinate dehydrogenase membrane anchor subunit: sdhD (Z042_19920); succinate dehydrogenase flavoprotein subunit: Z042_14490; succinate dehydrogenase iron-sulfur subunit: Z042_14485; succinate dehydrogenase subunit C: Z042_14480; succinate dehydrogenase subunit D: Z042_14475.
Pyruvate => Acetyl-CoA. Acetyl-CoA + Formate <=> CoA + Pyruvate (R00212, EC 2.3.1.54). Catalysed by formate C-acetyltransferase: Z042_26365.
Pyruvate => (S)-2-Acetolactate. (S)-2-Acetolactate + CO2 <=> 2 Pyruvate (R00226, EC 2.2.1.6). Catalysed by acetolactate synthase I/II/III large subunit: Z042_06930, Z042_10975, Z042_17425, Z042_17495; acetolactate synthase I/III small subunit: Z042_17420, ilvH (Z042_17500); acetolactate synthase II small subunit: ilvM (Z042_10970).
(R)-Acetoin <=> (R,R)-Butane-2,3-diol. (R,R)-Butane-2,3-diol + NAD+ <=> (R)-Acetoin + NADH + H+ (R02946, EC 1.1.1.4). Catalysed by meso-butanediol dehydrogenase / (S,S)-butanediol dehydrogenase / diacetyl reductase: Z042_13670.
Diacetyl => (R)-Acetoin. (R)-Acetoin + NAD+ <=> Diacetyl + NADH + H+ (R02855, EC 1.1.1.303). Catalysed by meso-butanediol dehydrogenase / (S,S)-butanediol dehydrogenase / diacetyl reductase: Z042_13670.
Diacetyl => (S)-Acetoin. Diacetyl + NADH + H+ <=> (S)-Acetoin + NAD+ (R09078, EC 1.1.1.304). Catalysed by meso-butanediol dehydrogenase / (S,S)-butanediol dehydrogenase / diacetyl reductase: Z042_13670.
(S)-Acetoin <=> (S,S)-Butane-2,3-diol. (S,S)-Butane-2,3-diol + NAD+ <=> (S)-Acetoin + NADH + H+ (R03707, EC 1.1.1.76). Catalysed by meso-butanediol dehydrogenase / (S,S)-butanediol dehydrogenase / diacetyl reductase: Z042_13670.
Pyruvate => Acetyl-CoA. 2 Reduced ferredoxin + Acetyl-CoA + CO2 + 2 H+ <=> 2 Oxidized ferredoxin + Pyruvate + CoA (R01196, EC 1.2.7.1). Catalysed by pyruvate-ferredoxin/flavodoxin oxidoreductase: Z042_25260.
Butanal => Butanoyl-CoA. Butanal + CoA + NAD+ <=> Butanoyl-CoA + NADH + H+ (R01172, EC 1.2.1.10). Catalysed by acetaldehyde dehydrogenase / alcohol dehydrogenase: Z042_26095.
Crotonoyl-CoA => Butanoyl-CoA. Butanoyl-CoA + NAD+ <=> Crotonoyl-CoA + NADH + H+ (R01171, EC 1.3.1.44). Catalysed by enoyl-[acyl-carrier protein] reductase / trans-2-enoyl-CoA reductase (NAD+): Z042_25125.
Butanoyl-CoA <=> Butanoic acid. Butanoyl-CoA + Acetate <=> Butanoic acid + Acetyl-CoA (R01179, EC 2.8.3.8). Catalysed by acetate CoA/acetoacetate CoA-transferase alpha subunit: Z042_19325; acetate CoA/acetoacetate CoA-transferase beta subunit: Z042_19330.
Crotonoyl-CoA <=> (S)-3-Hydroxybutanoyl-CoA. (S)-3-Hydroxybutanoyl-CoA <=> Crotonoyl-CoA + H2O (R03026, EC 4.2.1.17). Catalysed by 3-hydroxyacyl-CoA dehydrogenase / enoyl-CoA hydratase / 3-hydroxybutyryl-CoA epimerase: fadJ (Z042_03760); 3-hydroxyacyl-CoA dehydrogenase / enoyl-CoA hydratase / 3-hydroxybutyryl-CoA epimerase / enoyl-CoA isomerase: fadB (Z042_13395).
(S)-3-Hydroxybutanoyl-CoA <=> Acetoacetyl-CoA. (S)-3-Hydroxybutanoyl-CoA + NAD+ <=> Acetoacetyl-CoA + NADH + H+ (R01975, EC 1.1.1.35). Catalysed by 3-hydroxyacyl-CoA dehydrogenase / enoyl-CoA hydratase / 3-hydroxybutyryl-CoA epimerase: fadJ; 3-hydroxyacyl-CoA dehydrogenase / enoyl-CoA hydratase / 3-hydroxybutyryl-CoA epimerase / enoyl-CoA isomerase: fadB.
(S)-3-Hydroxybutanoyl-CoA <=> (R)-3-Hydroxybutanoyl-CoA (R03276, EC 5.1.2.3). Catalysed by 3-hydroxyacyl-CoA dehydrogenase / enoyl-CoA hydratase / 3-hydroxybutyryl-CoA epimerase: fadJ; 3-hydroxyacyl-CoA dehydrogenase / enoyl-CoA hydratase / 3-hydroxybutyryl-CoA epimerase / enoyl-CoA isomerase: fadB.
4-Hydroxybutanoic acid <=> Succinate semialdehyde. 4-Hydroxybutanoic acid + NAD+ <=> Succinate semialdehyde + NADH + H+ (R01644, EC 1.1.1.61). Catalysed by 4-hydroxybutyrate dehydrogenase / sulfolactaldehyde 3-reductase: Z042_05670.
Glutaconyl-1-CoA => Crotonoyl-CoA. Glutaconyl-1-CoA <=> Crotonoyl-CoA + CO2 (R03028, EC 1.3.8.6, 7.2.4.5). Catalysed by carboxybiotin decarboxylase: Z042_24860.
meso-2,3-Butanediol <=> (R)-Acetoin. meso-2,3-Butanediol + NAD+ <=> (R)-Acetoin + NADH + H+ (R10505, EC 1.1.1.-). Catalysed by meso-butanediol dehydrogenase / (S,S)-butanediol dehydrogenase / diacetyl reductase: Z042_13670.

Compounds on the reference map, across all species
Pyruvate; Acetyl-CoA; L-Glutamate; 2-Oxoglutarate; Succinate; Succinyl-CoA; Fumarate; Methanol; Butanoyl-CoA; Acetoacetate; Acetone; Succinate semialdehyde; Butanoic acid; Acetoacetyl-CoA; 4-Aminobutanoate; (S)-3-Hydroxy-3-methylglutaryl-CoA; (R)-Malate; Diacetyl; (R)-Acetoin; Crotonoyl-CoA; 4-Hydroxybutanoic acid; (R)-3-Hydroxybutanoate; (S)-3-Hydroxybutanoyl-CoA; Maleic acid; Butanal; (S)-Acetoin; Propan-2-ol; Vinylacetyl-CoA; Glutaconyl-1-CoA; Butanoylphosphate; 2-Hydroxyglutarate; (R,R)-Butane-2,3-diol; (S,S)-Butane-2,3-diol; 2-Hydroxyglutaryl-CoA; (R)-3-Hydroxybutanoyl-CoA; (R)-3-((R)-3-Hydroxybutanoyloxy)butanoate; (S)-2-Acetolactate; 1-Butanol; Poly-beta-hydroxybutyrate; 3-Butynoate; 3-Butyn-1-al; 3-Butyn-1-ol; 4-Hydroxybutyryl-CoA; Methyl acetate; meso-2,3-Butanediol; Propane; Butane

Modules complete in this genome
GABA (gamma-Aminobutyrate) shunt (M00027)

Related pathways
Glycolysis / Gluconeogenesis; Citrate cycle (TCA cycle); Alanine, aspartate and glutamate metabolism; Arginine and proline metabolism; Pyruvate metabolism; Vitamin B6 metabolism
